Pathway: Biosynthesis of various siderophores - Francisella halioticida
KEGG pathway fha00975
Organism: Francisella halioticida (Prokaryotes > Bacteria > other Gammaproteobacteria > Francisella)
Projected from a reference pathway through KEGG orthologs, so not all of it need apply to this organism.
Class: Metabolism > Biosynthesis of other secondary metabolites

Reactions
- L-Ornithine <=> D-Ornithine (R00672, EC 5.1.1.12). Catalysed by ornithine racemase: CDV26_11600.
- Links L-Aspartate 4-semialdehyde and L-2,4-Diaminobutanoate. L-Glutamate + L-Aspartate 4-semialdehyde <=> 2-Oxoglutarate + L-2,4-Diaminobutanoate (R06977, EC 2.6.1.76). Catalysed by diaminobutyrate-2-oxoglutarate transaminase: CDV26_11030.
- Links L-2,4-Diaminobutanoate and 1,3-Diaminopropane. L-2,4-Diaminobutanoate <=> 1,3-Diaminopropane + CO2 (R07650, EC 4.1.1.86). Catalysed by L-2,4-diaminobutyrate decarboxylase: CDV26_11035.
